Organism: Homo sapiens
Evidence: text mining, prediction, high-throughput screens or automatic expansion of pathway diagrams; not curated as such by hand

Text-mined or predicted regulation:
1. Transcription factors without a cited paper, each regulates transcription of [this gene product]: CTCF [ENCODE-proximal, HOCOMOCO, JASPAR, PAZAR, DoRothEA confidence C]; E2F4, FOXA1, GATA3 [PAZAR, DoRothEA confidence D]

Intercellular roles and location: intracellular

Target: NUDT17
Identifier: P0C025
Protein name: m7GpppN-mRNA hydrolase NUDT17